Pentose phosphate pathway in Nocardioides psychrotolerans

Class: Carbohydrate degradation. Proteins placed by automatic annotation (unreviewed entries).

Sub-pathway: D-glyceraldehyde 3-phosphate and beta-D-fructose 6-phosphate from D-ribose 5-phosphate and D-xylulose 5-phosphate (non-oxidative stage)
Step 2 of 3: transaldolase (EC 2.2.1.2). Genes: tal (SAMN05216561_11065, A0A1I3JA98)
  D-sedoheptulose 7-phosphate + D-glyceraldehyde 3-phosphate = D-erythrose 4-phosphate + beta-D-fructose 6-phosphate [RHEA:17053]

Sub-pathway: D-ribulose 5-phosphate from D-glucose 6-phosphate (oxidative stage)
Step 1 of 3: glucose-6-phosphate dehydrogenase (NADP(+)) (EC 1.1.1.49); glucose-6-phosphate dehydrogenase [NAD(P)(+)] (EC 1.1.1.363). Genes: zwf (SAMN05216561_103183, A0A1I3E1X2), zwf (SAMN05216561_11063, A0A1I3J9U0)
  D-glucose 6-phosphate + NADP(+) = 6-phospho-D-glucono-1,5-lactone + NADPH + H(+) [RHEA:15841]
Step 2 of 3: 6-phosphogluconolactonase (EC 3.1.1.31). Genes: pgl (SAMN05216561_11061, A0A1I3J9M2)
  6-phospho-D-glucono-1,5-lactone + H2O = 6-phospho-D-gluconate + H(+) [RHEA:12556]
Step 3 of 3: phosphogluconate dehydrogenase (NADP(+)-dependent, decarboxylating) (EC 1.1.1.44). Genes: SAMN05216561_101298 (A0A1I3BRW6)
  6-phospho-D-gluconate + NADP(+) = D-ribulose 5-phosphate + CO2 + NADPH [RHEA:10116]
